# RNA biosynthesis > RNA polymerase III-dependent transcription > TFIIIb transcription factor complex > component BRF1

Organism: Vaccinium macrocarpon
Source: MapMan bin assignment (PLAZA 5.0)

Genes assigned to this bin (3):
- vmacro10812
- vmacro20470
- vmacro18115

Identifier: 15.4.3.1
Parent bin: RNA biosynthesis > RNA polymerase III-dependent transcription > TFIIIb transcription factor complex
